One subsystem of EMBL GEMs Acidocella facilis ATCC 35904, a genome-scale metabolic model of Acidocella facilis ATCC 35904: 3 reactions and 1 gene.
The model file names no subsystems; reactions are grouped by the subsystem or pathway that their identifiers have in BiGG, VMH, KEGG or MetaCyc, so a group may be only a fragment of its pathway.

- FMN + H+ + NADPH -> NADP+ + Flavin mononucleotide reduced in the cytosol. FMN reductase  NADPH dependent, no gene assigned.
- H+ + NADH + Menaquinone 7 -> NAD+ + Menaquinol 7 in the cytosol. NADH dehydrogenase  Menaquinone 7  no proton, encoded by WP_026440205.1.
- 2 H+ [cytosol] + Nitrate [cytosol] + Menaquinol 7 [cytosol] -> H2O [cytosol] + Nitrite [cytosol] + 2 H+ [extracellular space] + Menaquinone 7 [cytosol]. Nitrate reductase, no gene assigned.

Subsystem: Membrane bioenergetics